Organism: Urechidicola croceus. Proteins placed by automatic annotation (unreviewed entries).

Sub-pathway: sn-glycerol 3-phosphate from glycerol
Step 1 of 1: glycerol kinase (EC 2.7.1.30). Genes: glpK (LPB138_10450, A0A1D8P929)
  glycerol + ATP = sn-glycerol 3-phosphate + ADP + H(+) [RHEA:21644]

Pathway: glycerol degradation via glycerol kinase pathway (polyol metabolism) in Urechidicola croceus.
